Organism: Homo sapiens
Evidence: text mining, prediction, high-throughput screens or automatic expansion of pathway diagrams; not curated as such by hand

Text-mined or predicted regulation:
1. CDK1 (Cyclin-dependent kinase 1) acts on [this gene product] [REACH, Sparser; PMID 29249144]
2. Transcription factors without a cited paper, each regulates transcription of [this gene product]: ATF3, MAFF, MAFK, NR3C1, SRF [ENCODE-proximal]; BACH1 [ARACNe-GTEx, PAZAR, DoRothEA confidence D]; BRF2, ZFX [ReMap, DoRothEA confidence D]; CEBPA, CTCF, E2F4, EGR1, ETS1, FOS, SPI1, STAT1, TFAP2C [PAZAR, DoRothEA confidence D]; E2F1 [PAZAR, ReMap, DoRothEA confidence B]; EP300, FOSL2, FOXA2, HNF4G, JUN, JUND, SP1, TCF4 [ENCODE-distal]; FOXA1, HNF4A [ENCODE-distal, PAZAR, DoRothEA confidence D]; MYC [RegNetwork, TRED, DoRothEA confidence D]; TAL1 [HOCOMOCO, PAZAR, DoRothEA confidence C]; THAP11 [HOCOMOCO, ReMap, DoRothEA confidence C]
3. Phosphorylation at Ser534 by CDK1 [REACH, Sparser; PMID 29249144]

Target: NUP153
Identifier: P49790
Protein name: Nuclear pore complex protein Nup153